Organism: Mycobacterium scrofulaceum. Proteins placed by automatic annotation (unreviewed entries).

Sub-pathway: sulfite from sulfate
Step 1 of 3: sulfate adenylyltransferase (EC 2.7.7.4). Genes: cysD (BST44_01910, A0A1X0KNS7)
  sulfate + ATP + H(+) = adenosine 5'-phosphosulfate + diphosphate [RHEA:18133]
Step 1 of 3: sulfate adenylyltransferase (EC 2.7.7.4); adenylyl-sulfate kinase (EC 2.7.1.25). Genes: cysC (BST44_01905, A0A1X0KNR1)
  sulfate + ATP + H(+) = adenosine 5'-phosphosulfate + diphosphate [RHEA:18133]
  adenosine 5'-phosphosulfate + ATP = 3'-phosphoadenylyl sulfate + ADP + H(+) [RHEA:24152]
Step 2 of 3: adenylyl-sulfate kinase (EC 2.7.1.25). Genes: cysC (BST44_10150, A0A1X0KHZ0)
  adenosine 5'-phosphosulfate + ATP = 3'-phosphoadenylyl sulfate + ADP + H(+) [RHEA:24152]

Pathway: hydrogen sulfide biosynthesis (sulfur metabolism) in Mycobacterium scrofulaceum.
